AGORA2 Parasutterella excrementihominis YIT 11859: Nucleotide salvage pathway
Organism: Parasutterella excrementihominis YIT 11859
3 reactions and 3 genes.
Reactions are grouped by the subsystem they have in other AGORA2 strains.

1. Adenine Phosphoribosyltransferase (ADPT), EC 2.4.2.7, 2.4.2.8
   Adenine + 5-Phospho-alpha-D-ribose 1-diphosphate -> AMP + Diphosphate  (cytoplasm)
   Genes: g.3277.peg.1281

2. Guanine Phosphoribosyltransferase (GUAPRT), EC 2.4.2.22, 2.4.2.7, 2.4.2.8
   Guanine + 5-Phospho-alpha-D-ribose 1-diphosphate -> GMP + Diphosphate  (cytoplasm)
   Genes: g.3277.peg.2436

3. uracil phosphoribosyltransferase (UPPRT), EC 2.4.2.9
   5-Phospho-alpha-D-ribose 1-diphosphate + uracil -> Diphosphate + UMP  (cytoplasm)
   Genes: g.3277.peg.2447 and unknown gene